A KEGG organism pathway
Organism: Adhaeribacter radiodurans (Prokaryotes > Bacteria > Bacteroidota > Adhaeribacter)
The steps and any description are KEGG's general ones. This genome's genes are matched to them by orthology.

## Reaction sequence 1
(1) UMP <=> UDP. ATP + UMP <=> ADP + UDP (R00158, EC 2.7.4.22). Catalysed by uridylate kinase: HUW48_20660.
(2) UDP <=> UTP. ATP + UDP <=> ADP + UTP (R00156, EC 2.7.4.6). Catalysed by nucleoside-diphosphate kinase: HUW48_02965.
(3) UTP => CTP. ATP + UTP + Ammonia <=> ADP + Orthophosphate + CTP (R00571, EC 6.3.4.2). Catalysed by CTP synthase: HUW48_08030. Alternatively: ATP + UTP + L-Glutamine + H2O <=> ADP + Orthophosphate + CTP + L-Glutamate (R00573, EC 6.3.4.2). Catalysed by CTP synthase: HUW48_08030.
(4) CTP <=> CDP. ATP + CDP <=> ADP + CTP (R00570, EC 2.7.4.6). Catalysed by nucleoside-diphosphate kinase: HUW48_02965.

## Reaction sequence 2
(1) ADP => dADP. dADP + Thioredoxin disulfide + H2O <=> Thioredoxin + ADP (R02017, EC 1.17.4.1). Catalysed by ribonucleoside-diphosphate reductase alpha chain: HUW48_23595; ribonucleoside-diphosphate reductase beta chain: HUW48_23600.
(2) dADP => dATP. ATP + dADP <=> ADP + dATP (R01137, EC 2.7.4.6). Catalysed by nucleoside-diphosphate kinase: HUW48_02965.
(3) New starting compound: GDP => dGDP. dGDP + Thioredoxin disulfide + H2O <=> GDP + Thioredoxin (R02019, EC 1.17.4.1). Catalysed by ribonucleoside-diphosphate reductase alpha chain: HUW48_23595; ribonucleoside-diphosphate reductase beta chain: HUW48_23600.
(4) dGDP => dGTP. ATP + dGDP <=> ADP + dGTP (R01857, EC 2.7.4.6). Catalysed by nucleoside-diphosphate kinase: HUW48_02965.
(5) New starting compound: CDP => dCDP. dCDP + Thioredoxin disulfide + H2O <=> Thioredoxin + CDP (R02024, EC 1.17.4.1). Catalysed by ribonucleoside-diphosphate reductase alpha chain: HUW48_23595; ribonucleoside-diphosphate reductase beta chain: HUW48_23600.
(6) dCDP <=> dCTP. ATP + dCDP <=> ADP + dCTP (R02326, EC 2.7.4.6). Catalysed by nucleoside-diphosphate kinase: HUW48_02965.
(7) New starting compound: UDP => dUDP. dUDP + Thioredoxin disulfide + H2O <=> Thioredoxin + UDP (R02018, EC 1.17.4.1). Catalysed by ribonucleoside-diphosphate reductase alpha chain: HUW48_23595; ribonucleoside-diphosphate reductase beta chain: HUW48_23600.
(8) dUDP <=> dUTP. ATP + dUDP <=> ADP + dUTP (R02331, EC 2.7.4.6). Catalysed by nucleoside-diphosphate kinase: HUW48_02965.

## Reaction sequence 3
(1) L-Glutamine => Carbamoyl phosphate. 2 ATP + L-Glutamine + HCO3- + H2O <=> 2 ADP + Orthophosphate + L-Glutamate + Carbamoyl phosphate (R00575, EC 6.3.5.5). Catalysed by carbamoyl-phosphate synthase large subunit: HUW48_04515, HUW48_13440, carB (HUW48_23540); carbamoyl-phosphate synthase small subunit: carA (HUW48_20405).
(2) Carbamoyl phosphate => N-Carbamoyl-L-aspartate. Carbamoyl phosphate + L-Aspartate <=> Orthophosphate + N-Carbamoyl-L-aspartate (R01397, EC 2.1.3.2). Catalysed by aspartate carbamoyltransferase catalytic subunit: HUW48_16835.
(3) N-Carbamoyl-L-aspartate <=> (S)-Dihydroorotate. (S)-Dihydroorotate + H2O <=> N-Carbamoyl-L-aspartate (R01993, EC 3.5.2.3). Catalysed by dihydroorotase: pyrC (HUW48_21035), HUW48_23940, HUW48_26075.
(4) (S)-Dihydroorotate <=> Orotate. (S)-Dihydroorotate + Quinone <=> Orotate + Hydroquinone (R01868, EC 1.3.5.2). Catalysed by dihydroorotate dehydrogenase: HUW48_07890.
(5) Orotate + 5-Phospho-alpha-D-ribose 1-diphosphate <=> Orotidine 5'-phosphate. Orotidine 5'-phosphate + Diphosphate <=> Orotate + 5-Phospho-alpha-D-ribose 1-diphosphate (R01870, EC 2.4.2.10). Catalysed by orotate phosphoribosyltransferase: HUW48_10915.
(6) Orotidine 5'-phosphate => UMP. Orotidine 5'-phosphate <=> UMP + CO2 (R00965, EC 4.1.1.23). Catalysed by orotidine-5'-phosphate decarboxylase: pyrF (HUW48_19425).

## Reaction sequence 4 (genes listed for only part of it)
(1) UDP => dUDP. Reaction R02018 (HUW48_23595, HUW48_23600), as in step 7 of reaction sequence 2.
(2) dUDP <=> dUTP. Reaction R02331 (HUW48_02965), as in step 8 of reaction sequence 2.
(3) dUTP => dUMP. dUTP + H2O <=> dUMP + Diphosphate (R02100, EC 3.6.1.23). Catalysed by dUTP diphosphatase: dut (HUW48_19995).
(4) dUMP => dTMP. dUMP + 5,10-Methylenetetrahydrofolate <=> Dihydrofolate + dTMP (R02101, EC 2.1.1.45). Catalysed by thymidylate synthase: HUW48_09845.
(5) dTMP => dTDP. Reaction R02094. No gene is listed for this step.
(6) dTDP <=> dTTP. ATP + dTDP <=> ADP + dTTP (R02093, EC 2.7.4.6). Catalysed by nucleoside-diphosphate kinase: HUW48_02965.

## Further reactions
  3-Oxopropanoate => 3-Hydroxypropanoate. 3-Hydroxypropanoate + NADP+ <=> 3-Oxopropanoate + NADPH + H+ (R09289, EC 1.1.1.-). Catalysed by 3-hydroxy acid dehydrogenase / malonic semialdehyde reductase: HUW48_07820.
  Uracil => UMP. UMP + Diphosphate <=> Uracil + 5-Phospho-alpha-D-ribose 1-diphosphate (R00966, EC 2.4.2.9). Catalysed by uracil phosphoribosyltransferase: upp (HUW48_23370); pyrimidine operon attenuation protein / uracil phosphoribosyltransferase: HUW48_03665, pyrR (HUW48_16830).
  UMP => Uridine. UMP + H2O <=> Uridine + Orthophosphate (R00963, EC 3.1.3.5). Catalysed by 5'-nucleotidase: HUW48_12875, HUW48_16915; 5'/3'-nucleotidase: surE (HUW48_18015).
  Uridine => UMP. ATP + Uridine <=> ADP + UMP (R00964, EC 2.7.1.48). Catalysed by uridine kinase: HUW48_15890.
  Uridine => UMP. UTP + Uridine <=> UDP + UMP (R00967). Catalysed by uridine kinase: HUW48_15890.
  Uridine => UMP. GTP + Uridine <=> GDP + UMP (R00968, EC 2.7.1.48). Catalysed by uridine kinase: HUW48_15890.
  Uridine => UMP. ITP + Uridine <=> IDP + UMP (R00970). Catalysed by uridine kinase: HUW48_15890.
  Uridine <=> Uracil. Uridine + Orthophosphate <=> Uracil + alpha-D-Ribose 1-phosphate (R01876, EC 2.4.2.2, 2.4.2.3). Catalysed by uridine phosphorylase: HUW48_19400; purine/pyrimidine-nucleoside phosphorylase: HUW48_03870.
  Uridine => UMP. dGTP + Uridine <=> dGDP + UMP (R01880). Catalysed by uridine kinase: HUW48_15890.
  Uridine => UMP. dTTP + Uridine <=> dTDP + UMP (R02097). Catalysed by uridine kinase: HUW48_15890.
  Uridine => UMP. dCTP + Uridine <=> dCDP + UMP (R02327). Catalysed by uridine kinase: HUW48_15890.
  Uridine => UMP. dUTP + Uridine <=> dUDP + UMP (R02332). Catalysed by uridine kinase: HUW48_15890.
  dUMP => Deoxyuridine. dUMP + H2O <=> Deoxyuridine + Orthophosphate (R02102, EC 3.1.3.5). Catalysed by 5'-nucleotidase: HUW48_12875, HUW48_16915; 5'/3'-nucleotidase: surE.
  Deoxyuridine => dUMP. ATP + Deoxyuridine <=> ADP + dUMP (R02099, EC 2.7.1.21). Catalysed by thymidine kinase: HUW48_02925.
  Deoxyuridine <=> Uracil. Deoxyuridine + Orthophosphate <=> Uracil + 2-Deoxy-D-ribose 1-phosphate (R02484, EC 2.4.2.3). Catalysed by uridine phosphorylase: HUW48_19400.
  dTMP => Thymidine. dTMP + H2O <=> Thymidine + Orthophosphate (R01569, EC 3.1.3.5). Catalysed by 5'-nucleotidase: HUW48_12875, HUW48_16915; 5'/3'-nucleotidase: surE.
  Thymidine => dTMP. ATP + Thymidine <=> ADP + dTMP (R01567, EC 2.7.1.21). Catalysed by thymidine kinase: HUW48_02925.
  Thymidine <=> Thymine + 2-Deoxy-D-ribose 1-phosphate. Thymidine + Orthophosphate <=> Thymine + 2-Deoxy-D-ribose 1-phosphate (R01570, EC 2.4.2.2). Catalysed by purine/pyrimidine-nucleoside phosphorylase: HUW48_03870.
  dTTP => dTMP. dTTP + H2O <=> dTMP + Diphosphate (R11323, EC 3.6.1.-). Catalysed by nucleoside triphosphate pyrophosphatase: maf (HUW48_11800).
  UTP => UMP. UTP + H2O <=> UMP + Diphosphate (R00662, EC 3.6.1.-). Catalysed by nucleoside triphosphate pyrophosphatase: maf.
  CTP => CMP. CTP + H2O <=> CMP + Diphosphate (R00515, EC 3.6.1.-). Catalysed by nucleoside triphosphate pyrophosphatase: maf.
  Cytosine => Uracil. Cytosine + H2O <=> Uracil + Ammonia (R00974, EC 3.5.4.1). Catalysed by cytosine/creatinine deaminase: HUW48_24510.
  Cytosine <=> Cytidine. Cytidine + Orthophosphate <=> Cytosine + alpha-D-Ribose 1-phosphate (R02296, EC 2.4.2.2). Catalysed by purine/pyrimidine-nucleoside phosphorylase: HUW48_03870.
  Cytidine => CMP. ATP + Cytidine <=> ADP + CMP (R00513, EC 2.7.1.48). Catalysed by uridine kinase: HUW48_15890.
  CMP => Cytidine. CMP + H2O <=> Cytidine + Orthophosphate (R00511, EC 3.1.3.5). Catalysed by 5'-nucleotidase: HUW48_12875, HUW48_16915; 5'/3'-nucleotidase: surE.
  Cytidine => CMP. UTP + Cytidine <=> UDP + CMP (R00516). Catalysed by uridine kinase: HUW48_15890.
  CMP <=> CDP. ATP + CMP <=> ADP + CDP (R00512, EC 2.7.4.25). Catalysed by CMP/dCMP kinase: HUW48_05935.
  dCMP => Deoxycytidine. dCMP + H2O <=> Deoxycytidine + Orthophosphate (R01664, EC 3.1.3.5). Catalysed by 5'-nucleotidase: HUW48_12875, HUW48_16915; 5'/3'-nucleotidase: surE.
  Deoxycytidine => dCMP. ATP + Deoxycytidine <=> ADP + dCMP (R01666, EC 2.7.1.74). Catalysed by deoxyadenosine/deoxycytidine kinase: HUW48_20735.
  dCMP <=> dCDP. ATP + dCMP <=> ADP + dCDP (R01665, EC 2.7.4.25). Catalysed by CMP/dCMP kinase: HUW48_05935.
  2'-Deoxy-5-hydroxymethylcytidine-5'-diphosphate => 2'-Deoxy-5-hydroxymethylcytidine-5'-triphosphate. 2'-Deoxy-5-hydroxymethylcytidine-5'-diphosphate + ATP <=> 2'-Deoxy-5-hydroxymethylcytidine-5'-triphosphate + ADP (R00139, EC 2.7.4.6). Catalysed by nucleoside-diphosphate kinase: HUW48_02965.
  dCTP => dUTP. dCTP + H2O <=> dUTP + Ammonia (R02325, EC 3.5.4.13). Catalysed by dCTP deaminase: HUW48_13535.
  Cytidine => CMP. GTP + Cytidine <=> GDP + CMP (R00517, EC 2.7.1.48). Catalysed by uridine kinase: HUW48_15890.
  Cytidine => CMP. dATP + Cytidine <=> dADP + CMP (R01548). Catalysed by uridine kinase: HUW48_15890.
  Cytidine => CMP. dGTP + Cytidine <=> dGDP + CMP (R02091). Catalysed by uridine kinase: HUW48_15890.
  Cytidine => CMP. dCTP + Cytidine <=> dCDP + CMP (R02371). Catalysed by uridine kinase: HUW48_15890.
  Cytidine => CMP. dUTP + Cytidine <=> dUDP + CMP (R02372). Catalysed by uridine kinase: HUW48_15890.
  5-Methylcytosine => Thymine. 5-Methylcytosine + H2O <=> Thymine + Ammonia (R01411, EC 3.5.4.1). Catalysed by cytosine/creatinine deaminase: HUW48_24510.
  3'-UMP => Uridine. 3'-UMP + H2O <=> Uridine + Orthophosphate (R01877, EC 3.1.3.6). Catalysed by 5'/3'-nucleotidase: surE.
  3'-CMP => Cytidine. 3'-CMP + H2O <=> Cytidine + Orthophosphate (R02370, EC 3.1.3.6). Catalysed by 5'/3'-nucleotidase: surE.

## Compounds on the reference map, across all species
UDP; DNA; RNA; CMP; CTP; L-Glutamine; UTP; Urea; beta-Alanine; UMP; Uracil; CDP; 5-Phospho-alpha-D-ribose 1-diphosphate; Carbamoyl phosphate; Thymine; Thymidine; 3-Oxopropanoate; dCMP; Orotate; Uridine; (S)-Dihydroorotate; dTDP; dTMP; dUMP; Cytosine; Malonate; 5,6-Dihydrouracil; N-Carbamoyl-L-aspartate; dCTP; dTTP; dUTP; Cytidine; Deoxyuridine; 2-Deoxy-D-ribose 1-phosphate; dCDP; Barbiturate; Deoxycytidine; 3',5'-Cyclic CMP; 3-Hydroxypropanoate; Orotidine 5'-phosphate; Pseudouridine 5'-phosphate; (R)-3-Amino-2-methylpropanoate; dUDP; 3'-UMP; Carbamate; Pseudouridine; Methylmalonate; 2',3'-Cyclic CMP; 2',3'-Cyclic UMP; 5-Methylcytosine; 3-Ureidopropionate; 5-Hydroxymethyldeoxycytidylate; 5-Methylbarbiturate; 3'-CMP; P1,P4-Bis(5'-uridyl) tetraphosphate; 2'-Deoxy-5-hydroxymethylcytidine-5'-diphosphate; 2'-Deoxy-5-hydroxymethylcytidine-5'-triphosphate; 3-Oxo-3-ureidopropanoate; (Z)-3-Ureidoacrylate peracid; (Z)-3-Peroxyaminoacrylate; Aminoacrylate; Ureidoacrylate; 3-Oxo-3-ureidoisobutyrate; (R)-5,6-Dihydrothymine; (R)-3-Ureidoisobutyrate; 3',5'-Cyclic UMP

This pathway is Pyrimidine metabolism - Adhaeribacter radiodurans.
KEGG pathway add00240
Class: Metabolism > Nucleotide metabolism

## Modules complete in this genome
  Pyrimidine ribonucleotide biosynthesis, UMP => UDP/UTP,CDP/CTP (M00052)
  Deoxyribonucleotide biosynthesis, ADP/GDP/CDP/UDP => dATP/dGTP/dCTP/dUTP (M00053)

## Related pathways
  Pentose phosphate pathway; Arginine biosynthesis; Alanine, aspartate and glutamate metabolism; Valine, leucine and isoleucine degradation; beta-Alanine metabolism
